MapMan bin: Protein homeostasis > proteolysis > metallopeptidase activities > FtsH endopeptidase activities > FtsH mitochondrial protease complexes
Species: Manihot esculenta
Database: MapMan bin assignment (MapMan store resource 540)
Identifier: 19.4.5.8.1
Parent bin: Protein homeostasis > proteolysis > metallopeptidase activities > FtsH endopeptidase activities
Child terms with annotated genes: Protein homeostasis > proteolysis > metallopeptidase activities > FtsH endopeptidase activities > FtsH mitochondrial protease complexes > i-AAA protease activities (3); Protein homeostasis > proteolysis > metallopeptidase activities > FtsH endopeptidase activities > FtsH mitochondrial protease complexes > m-AAA protease heterodimers (3)

Protein homeostasis > proteolysis > metallopeptidase activities > FtsH endopeptidase activities > FtsH mitochondrial protease complexes > i-AAA protease activities (3):
- LOC110603725 (ATP-dependent zinc metalloprotease FTSH 4, mitochondrial)
- LOC110611215 (ATP-dependent zinc metalloprotease FTSH 4, mitochondrial)
- LOC110617570 (ATP-dependent zinc metalloprotease FTSH 11, chloroplastic/mitochondrial)

Protein homeostasis > proteolysis > metallopeptidase activities > FtsH endopeptidase activities > FtsH mitochondrial protease complexes > m-AAA protease heterodimers (3):
- LOC110605368 (prohibitin-3, mitochondrial)
- LOC110622210 (ATP-dependent zinc metalloprotease FTSH 10, mitochondrial)
- LOC110622662 (ATP-dependent zinc metalloprotease FTSH 8, mitochondrial)
